brassinosteroids inactivation

Organism: Brassica rapa ssp. Pekinensis
Source: ChinesecabbageCyc enzyme list, placed on PMN pathways by enzyme name (computationally predicted pathway/genome database)

Identifier: PWY-6546
Pathway class: Metabolite Inactivation; Metabolic Clusters; Plant Hormone Degradation
Linked pathways: brassinolide -> brassinosteroid biosynthesis II -> brassinosteroid biosynthesis I; castasterone -> brassinosteroid biosynthesis II -> brassinosteroid biosynthesis I
Evidence in the reference record: experimental
References: PMID 14605216, 16214889

Summary (from the reference record of this pathway):
Brassinosteroids (BR) are growth-promoting plant hormones. Brassinolide is the most active BR, whereas 26-hydroxybrassinolide is an inactive hormone [PMID 14605216]. Two CYP450s have been identified in Arabidopsis to inactivate BR, however via different biochemical mechanisms. CYP734A1 (previously called CYP72B1) was shown, biochemically and genetically, to be a C-26 hydroxylase that inactivates BR by converting brassinolide and castasteron to 26-hydroxybrassinolide and 26-hydroxycastasterone, respectively [PMID 14605216]. CYP72C1 is a homolog of CYP734A1. Although metabolite analysis of CYP72C1 over-expression mutant indicated that brassinolide, castasterone, 6-deoxocastasterone, 3-dehydro-6-deoxoteasterone, 6-deoxotyphasterol and typhasterol are all potential substrates of CYP72C1, no corresponding C-26 hydroxylation products was found [PMID 15773851]. The mode of action for CYP72C1 is unclear. In addition to 26-hydroxylation, BR may be inactivated by 23-O-glucosulation. Over-expression of the Arabidopsis UDP-glucosyltransferase UGT73C5 in Arabidopsis plants led to BR-deficient phenotypes. Feeding the UGT73C5-overexpressing plants with castasterone (CS) and brassinolide (BL) caused a two orders of magnitude increase of 23-O-glucosides of CS and BL. The results suggested a role of glucosylation by UGT73C5 in BR homeostasis [PMID 16214889]. A brassinosteroid sulfotransferase activity was also found in Arabidopsis which indicating another possible route of BR-inactivation [PMID 17039368].

Steps:
1. castasterone + 3'-phosphoadenylyl-sulfate => a castasterone-sulfate + adenosine 3',5'-bisphosphate (EC 2.8.2; RXN-10876)
   no enzyme is linked to this step in the database
2. brassinolide + 3'-phosphoadenylyl-sulfate => a brassinolide sulfate + adenosine 3',5'-bisphosphate (EC 2.8.2; RXN-10875)
   no enzyme is linked to this step in the database
3. brassinolide + UDP-α-D-glucose => brassinolide-23-O-glucoside + UDP + H+ (EC 2.4.1; RXNQT-4397)
   no enzyme is linked to this step in the database
4. castasterone + UDP-α-D-glucose => castasterone-23-O-glucoside + UDP + H+ (EC 2.4.1; RXNQT-4398)
   no enzyme is linked to this step in the database
5. brassinolide + dioxygen + a reduced two electron carrier => 26-hydroxybrassinolide + H2O + an oxidized electron carrier (RXN-11541)
   enzyme: brassinolide C-26 hydroxylase, encoded by BRAA03G014880.3.5C, BRAA05G000890.3.5C, BRAA06G038910.3.5C, BRAA06G038930.3.5C, BRAA07G018400.3.5C, BRAA07G030460.3.5C, BRAA07G039870.3.5C, BRAA02G015810.3.5C, BRAA02G015830.3.5C, BRAA02G021220.3.5C
6. castasterone + dioxygen + a reduced two electron carrier => 26-hydroxycastasterone + H2O + an oxidized electron carrier (EC 1.14.14; RXN-11540)
   enzyme: castasterone C-26 hydroxylase, encoded by BRAA03G014880.3.5C, BRAA05G000890.3.5C, BRAA06G038910.3.5C, BRAA06G038930.3.5C, BRAA07G018400.3.5C, BRAA07G030460.3.5C, BRAA07G039870.3.5C, BRAA02G015810.3.5C, BRAA02G015830.3.5C, BRAA02G021220.3.5C

Genes (10): BRAA03G014880.3.5C, BRAA05G000890.3.5C, BRAA06G038910.3.5C, BRAA06G038930.3.5C, BRAA07G018400.3.5C, BRAA07G030460.3.5C, BRAA07G039870.3.5C, BRAA02G015810.3.5C, BRAA02G015830.3.5C, BRAA02G021220.3.5C
